# Lysine degradation - Morus notabilis
KEGG pathway mnt00310
Organism: Morus notabilis (Eukaryotes > Plants > Eudicots > Mulberry family)
The steps and any description are KEGG's general ones. This genome's genes are matched to them by orthology.
Only part of this genome's gene assignments is listed here.
Class: Metabolism > Amino acid metabolism

## Reactions
* Crotonoyl-CoA => (S)-3-Hydroxybutanoyl-CoA. (S)-3-Hydroxybutanoyl-CoA <=> Crotonoyl-CoA + H2O (R03026, EC 4.2.1.17). Catalysed by enoyl-CoA hydratase: 21392597.
* Acetoacetyl-CoA => Acetyl-CoA. 2 Acetyl-CoA <=> CoA + Acetoacetyl-CoA (R00238, EC 2.3.1.9). Catalysed by acetyl-CoA C-acetyltransferase: 21384790, 21388356, 21393913.
* Delta1-Piperideine-2-carboxylate => L-Pipecolate. L-Pipecolate + NADP+ <=> Delta1-Piperideine-2-carboxylate + NADPH + H+ (R02203, EC 1.5.1.1). Catalysed by 1-piperideine-2-carboxylate/1-pyrroline-2-carboxylate reductase [NAD(P)H]: 21397372.
* 2-Oxoadipate => (R)-2-Hydroxyglutarate. 2-Oxoadipate + Oxygen <=> (R)-2-Hydroxyglutarate + CO2 (R13011, EC 1.13.11.93). Catalysed by 2-oxoadipate dioxygenase/decarboxylase: 21403954.
* L-Lysine => N6-(L-1,3-Dicarboxypropyl)-L-lysine. N6-(L-1,3-Dicarboxypropyl)-L-lysine + NADP+ + H2O <=> L-Lysine + 2-Oxoglutarate + NADPH + H+ (R00716, EC 1.5.1.8). Catalysed by alpha-aminoadipic semialdehyde synthase: 21402511.
* N6-(L-1,3-Dicarboxypropyl)-L-lysine <=> L-2-Aminoadipate 6-semialdehyde. N6-(L-1,3-Dicarboxypropyl)-L-lysine + NAD+ + H2O <=> L-Glutamate + L-2-Aminoadipate 6-semialdehyde + NADH + H+ (R02313, EC 1.5.1.9). Catalysed by alpha-aminoadipic semialdehyde synthase: 21402511.
* L-2-Aminoadipate 6-semialdehyde => L-2-Aminoadipate. L-2-Aminoadipate 6-semialdehyde + NAD+ + H2O <=> L-2-Aminoadipate + NADH + H+ (R03102, EC 1.2.1.31). Catalysed by aldehyde dehydrogenase family 7 member A1: 21410030.
* L-2-Aminoadipate 6-semialdehyde => L-2-Aminoadipate. L-2-Aminoadipate 6-semialdehyde + NADP+ + H2O <=> L-2-Aminoadipate + NADPH + H+ (R03103, EC 1.2.1.31). Catalysed by aldehyde dehydrogenase family 7 member A1: 21410030.
* [Dihydrolipoyllysine-residue succinyltransferase] S-glutaryldihydrolipoyllysine => Glutaryl-CoA. Glutaryl-CoA + Enzyme N6-(dihydrolipoyl)lysine <=> CoA + [Dihydrolipoyllysine-residue succinyltransferase] S-glutaryldihydrolipoyllysine (R02571, EC 2.3.1.61). Catalysed by 2-oxoglutarate dehydrogenase E2 component (dihydrolipoamide succinyltransferase): 21395175.
* Enzyme N6-(dihydrolipoyl)lysine => Enzyme N6-(lipoyl)lysine. Enzyme N6-(dihydrolipoyl)lysine + NAD+ <=> Enzyme N6-(lipoyl)lysine + NADH + H+ (R07618, EC 1.8.1.4). Catalysed by dihydrolipoyl dehydrogenase: 21391122, 21408817.
* Delta1-Piperideine-2-carboxylate => L-Pipecolate. L-Pipecolate + NAD+ <=> Delta1-Piperideine-2-carboxylate + NADH + H+ (R02201, EC 1.5.1.1). Catalysed by 1-piperideine-2-carboxylate/1-pyrroline-2-carboxylate reductase [NAD(P)H]: 21397372.
* L-Pipecolate => (S)-2,3,4,5-Tetrahydropyridine-2-carboxylate. L-Pipecolate + Oxygen <=> (S)-2,3,4,5-Tetrahydropyridine-2-carboxylate + Hydrogen peroxide (R02204, EC 1.5.3.7). Catalysed by sarcosine oxidase / L-pipecolate oxidase: 21392924, 21402770.
* Protein lysine => Protein N6-methyl-L-lysine. Protein lysine + S-Adenosyl-L-methionine <=> Protein N6-methyl-L-lysine + S-Adenosyl-L-homocysteine (R03875, EC 2.1.1.354, 2.1.1.355, 2.1.1.356, 2.1.1.357, 2.1.1.368, 2.1.1.369, 2.1.1.60). Catalysed by [histone H3]-lysine9 N-trimethyltransferase EHMT: 21392039, 21393025, 21396328, 21406794, 21406798; [histone H3]-lysine4/36 N-trimethyltransferase SMYD: 21403055; [histone H3]-lysine27 N-trimethyltransferase EZH2: 21393062; [histone H3]-lysine36 N-dimethyltransferase SETMAR: 21396866; calmodulin-lysine N-methyltransferase: 21409314; [histone H3]-lysine4 N-trimethyltransferase ATXR3: 21401271; [histone H3]-lysine9 N-dimethyltransferase: 21410587; [histone H3]-lysine27 N-methyltransferase: 21395092, 21403617.
* Protein N6-methyl-L-lysine => Protein N6,N6-dimethyl-L-lysine. S-Adenosyl-L-methionine + Protein N6-methyl-L-lysine <=> S-Adenosyl-L-homocysteine + Protein N6,N6-dimethyl-L-lysine (R04866, EC 2.1.1.354, 2.1.1.355, 2.1.1.356, 2.1.1.357, 2.1.1.368, 2.1.1.60). Catalysed by [histone H3]-lysine9 N-trimethyltransferase EHMT: 21392039, 21393025, 21396328, 21406794, 21406798; [histone H3]-lysine4/36 N-trimethyltransferase SMYD: 21403055; [histone H3]-lysine27 N-trimethyltransferase EZH2: 21393062; [histone H3]-lysine36 N-dimethyltransferase SETMAR: 21396866; calmodulin-lysine N-methyltransferase: 21409314; [histone H3]-lysine4 N-trimethyltransferase ATXR3: 21401271; [histone H3]-lysine9 N-dimethyltransferase: 21410587.
* Protein N6,N6-dimethyl-L-lysine => Protein N6,N6,N6-trimethyl-L-lysine. S-Adenosyl-L-methionine + Protein N6,N6-dimethyl-L-lysine <=> S-Adenosyl-L-homocysteine + Protein N6,N6,N6-trimethyl-L-lysine (R04867, EC 2.1.1.354, 2.1.1.355, 2.1.1.356, 2.1.1.60). Catalysed by [histone H3]-lysine9 N-trimethyltransferase EHMT: 21392039, 21393025, 21396328, 21406794, 21406798; [histone H3]-lysine4/36 N-trimethyltransferase SMYD: 21403055; [histone H3]-lysine27 N-trimethyltransferase EZH2: 21393062; calmodulin-lysine N-methyltransferase: 21409314; [histone H3]-lysine4 N-trimethyltransferase ATXR3: 21401271.
* 4-Trimethylammoniobutanal => 4-Trimethylammoniobutanoate. 4-Trimethylammoniobutanal + NAD+ + H2O <=> 4-Trimethylammoniobutanoate + NADH + H+ (R03283, EC 1.2.1.3). Catalysed by aldehyde dehydrogenase (NAD+): 21387703, 21391306, 21396538, 21398109, 21398387, 21409433, 21410404; aldehyde dehydrogenase family 7 member A1: 21410030.
